Organism: Brassica oleracea
Source: MapMan bin assignment (PLAZA 5.0)

Component POLD1 (1):
BolC3t18498H

Component POLD2 (2):
BolC9t55720H, BolC4t28450H

Component POLD3 (1):
BolC6t40272H

Component POLD4 (1):
BolC5t29544H

MapMan bin: Cell cycle organisation > DNA replication > elongation > DNA polymerase delta complex
Identifier: 13.2.3.2
Parent bin: Cell cycle organisation > DNA replication > elongation
Child terms with annotated genes: Cell cycle organisation > DNA replication > elongation > DNA polymerase delta complex > component POLD1 (1); Cell cycle organisation > DNA replication > elongation > DNA polymerase delta complex > component POLD2 (2); Cell cycle organisation > DNA replication > elongation > DNA polymerase delta complex > component POLD3 (1); Cell cycle organisation > DNA replication > elongation > DNA polymerase delta complex > component POLD4 (1)
